Organism: Parvularcula marina. Proteins placed by automatic annotation (unreviewed entries).

Sub-pathway: adenosylcobalamin from cob(II)yrinate a,c-diamide
Step 2 of 7: corrinoid adenosyltransferase (EC 2.5.1.17). Genes: DX908_00030 (A0A371RED1)
  2 cob(II)yrinate a,c diamide + reduced [electron-transfer flavoprotein] + 2 ATP = 2 adenosylcob(III)yrinate a,c-diamide + 2 triphosphate + oxidized [electron-transfer flavoprotein] + 3 H(+) [RHEA:11528]
  2 cob(II)alamin + reduced [electron-transfer flavoprotein] + 2 ATP = 2 adenosylcob(III)alamin + 2 triphosphate + oxidized [electron-transfer flavoprotein] + 3 H(+) [RHEA:28671]

Pathway: adenosylcobalamin biosynthesis (cofactor biosynthesis) in Parvularcula marina.
